IMP biosynthesis via de novo pathway in Duganella alba

Class: Purine metabolism. Proteins placed by automatic annotation (unreviewed entries).

Sub-pathway: IMP from 5-formamido-1-(5-phospho-D-ribosyl)imidazole-4-carboxamide
Step 1 of 1: IMP cyclohydrolase (EC 3.5.4.10); phosphoribosylaminoimidazolecarboxamide formyltransferase (EC 2.1.2.3). Genes: purH (GJ697_18010, A0A6L5QJ99)
  IMP + H2O = 5-formamido-1-(5-phospho-D-ribosyl)imidazole-4-carboxamide [RHEA:18445]
  (6R)-10-formyltetrahydrofolate + 5-amino-1-(5-phospho-beta-D-ribosyl)imidazole-4-carboxamide = 5-formamido-1-(5-phospho-D-ribosyl)imidazole-4-carboxamide + (6S)-5,6,7,8-tetrahydrofolate [RHEA:22192]

Sub-pathway: N(1)-(5-phospho-D-ribosyl)glycinamide from 5-phospho-alpha-D-ribose 1-diphosphate
Step 1 of 2: amidophosphoribosyltransferase (EC 2.4.2.14). Genes: purF (GJ697_11040, A0A6L5QGG0)
  5-phospho-beta-D-ribosylamine + L-glutamate + diphosphate = 5-phospho-alpha-D-ribose 1-diphosphate + L-glutamine + H2O [RHEA:14905]
Step 2 of 2: phosphoribosylamine--glycine ligase (EC 6.3.4.13). Genes: purD (GJ697_05965, A0A6L5QCC6)
  5-phospho-beta-D-ribosylamine + glycine + ATP = N(1)-(5-phospho-beta-D-ribosyl)glycinamide + ADP + phosphate + H(+) [RHEA:17453]

Sub-pathway: N(2)-formyl-N(1)-(5-phospho-D-ribosyl)glycinamide from N(1)-(5-phospho-D-ribosyl)glycinamide (10-formyl THF route)
Step 1 of 1: phosphoribosylglycinamide formyltransferase 1 (EC 2.1.2.2). Genes: purN (GJ697_04990, A0A6L5QBT2)
  N(1)-(5-phospho-beta-D-ribosyl)glycinamide + (6R)-10-formyltetrahydrofolate = N(2)-formyl-N(1)-(5-phospho-beta-D-ribosyl)glycinamide + (6S)-5,6,7,8-tetrahydrofolate + H(+) [RHEA:15053]

Sub-pathway: N(2)-formyl-N(1)-(5-phospho-D-ribosyl)glycinamide from N(1)-(5-phospho-D-ribosyl)glycinamide (formate route)
Step 1 of 1: phosphoribosylglycinamide formyltransferase 2 (EC 6.3.1.21). Genes: purT (GJ697_00900, A0A6L5Q9L4)
  N(1)-(5-phospho-beta-D-ribosyl)glycinamide + formate + ATP = N(2)-formyl-N(1)-(5-phospho-beta-D-ribosyl)glycinamide + ADP + phosphate + H(+) [RHEA:24829]

Sub-pathway: 5-amino-1-(5-phospho-D-ribosyl)imidazole from N(2)-formyl-N(1)-(5-phospho-D-ribosyl)glycinamide
Step 1 of 2: phosphoribosylformylglycinamidine synthase (EC 6.3.5.3). Genes: purL (GJ697_00515, A0A6L5QB18)
  N(2)-formyl-N(1)-(5-phospho-beta-D-ribosyl)glycinamide + L-glutamine + ATP + H2O = 2-formamido-N(1)-(5-O-phospho-beta-D-ribosyl)acetamidine + L-glutamate + ADP + phosphate + H(+) [RHEA:17129]
Step 2 of 2: phosphoribosylformylglycinamidine cyclo-ligase (EC 6.3.3.1). Genes: purM (GJ697_11805, A0A6L5QFJ5)
  2-formamido-N(1)-(5-O-phospho-beta-D-ribosyl)acetamidine + ATP = 5-amino-1-(5-phospho-beta-D-ribosyl)imidazole + ADP + phosphate + H(+) [RHEA:23032]

Sub-pathway: 5-amino-1-(5-phospho-D-ribosyl)imidazole-4-carboxylate from 5-amino-1-(5-phospho-D-ribosyl)imidazole (N5-CAIR route)
Step 1 of 2: 5-(carboxyamino)imidazole ribonucleotide synthase (EC 6.3.4.18). Genes: purK (GJ697_11965, A0A6L5QFT3)
  5-amino-1-(5-phospho-beta-D-ribosyl)imidazole + hydrogencarbonate + ATP = 5-carboxyamino-1-(5-phospho-D-ribosyl)imidazole + ADP + phosphate + 2 H(+) [RHEA:19317]
Step 2 of 2: 5-(carboxyamino)imidazole ribonucleotide mutase (EC 5.4.99.18). Genes: purE (GJ697_11960, A0A6L5QFM2)
  5-carboxyamino-1-(5-phospho-D-ribosyl)imidazole + H(+) = 5-amino-1-(5-phospho-D-ribosyl)imidazole-4-carboxylate [RHEA:13193]

Sub-pathway: 5-amino-1-(5-phospho-D-ribosyl)imidazole-4-carboxamide from 5-amino-1-(5-phospho-D-ribosyl)imidazole-4-carboxylate
Step 1 of 2: phosphoribosylaminoimidazolesuccinocarboxamide synthase (EC 6.3.2.6). Genes: purC (GJ697_11955, A0A6L5QFM3)
  5-amino-1-(5-phospho-D-ribosyl)imidazole-4-carboxylate + L-aspartate + ATP = (2S)-2-[5-amino-1-(5-phospho-beta-D-ribosyl)imidazole-4-carboxamido]succinate + ADP + phosphate + 2 H(+) [RHEA:22628]
Step 2 of 2: adenylosuccinate lyase (EC 4.3.2.2). Genes: purB (GJ697_21360, A0A6L5QL30)
  (2S)-2-[5-amino-1-(5-phospho-beta-D-ribosyl)imidazole-4-carboxamido]succinate = 5-amino-1-(5-phospho-beta-D-ribosyl)imidazole-4-carboxamide + fumarate [RHEA:23920]
  N(6)-(1,2-dicarboxyethyl)-AMP = fumarate + AMP [RHEA:16853]

Sub-pathway: formate from 10-formyl-5,6,7,8-tetrahydrofolate
Step 1 of 1: formyltetrahydrofolate deformylase (EC 3.5.1.10). Genes: purU (GJ697_13680, A0A6L5QGK5)
  (6R)-10-formyltetrahydrofolate + H2O = (6S)-5,6,7,8-tetrahydrofolate + formate + H(+) [RHEA:19833]
